Pathway: Bacterial chemotaxis - Brevibacillus aydinogluensis
KEGG pathway bayd02030
Organism: Brevibacillus aydinogluensis (Prokaryotes > Bacteria > Bacilli > Brevibacillus)
Genes are placed on KEGG's reference pathway by orthology. The organism may not use every step.
Only part of this genome's gene assignments is listed here.
Class: Cellular Processes > Cell motility

Chemotaxis is the process by which cells sense chemical gradients in their environment and then move towards more favorable conditions. In chemotaxis, events at the receptors control autophosphorylation of the CheA histidine kinase, and the phosphohistidine is the substrate for the response regulator CheY, which catalyzes the transfer of the phosphoryl group to a conserved aspartate. The resulting CheY-P can interact with the switch mechanism in the motor. This interaction causes a change in behavior, such as in direction or speed of rotation of flagella.

[Interactions and regulation (reference wiring, genes placed by orthology)]
Key: -> activation, -| inhibition, => induced expression, =| repressed expression, --- binding, -+- dissociation, ..> indirect effect, -/- lost interaction, ... state change.
cheA -> BSPP4475_09000 [cheB] (phosphorylation)
BSPP4475_09000 [cheB] -> BSPP4475_00620 [mcp]/BSPP4475_09815 [mcp]/BSPP4475_11395 [mcp] (demethylation, inhibition)
BSPP4475_00620 [mcp]/BSPP4475_09815 [mcp]/BSPP4475_11395 [mcp] -> the complex of cheW + cheA
BSPP4475_11000 [cheR] -> BSPP4475_00620 [mcp]/BSPP4475_09815 [mcp]/BSPP4475_11395 [mcp] (methylation, inhibition)
cheC --- cheD
cheD -> BSPP4475_00620 [mcp]/BSPP4475_09815 [mcp]/BSPP4475_11395 [mcp]
the complex of fliY + fliM + fliG ..> the complex of motA + motB
D-Ribose -> rbsB/BSPP4475_19080 [rbsB]
D-Galactose -> mglB

[Genes]
BSPP4475_11000: protein-glutamate O-methyltransferase [K00575; EC 2.1.1.80]
fliG (BSPP4475_08890): flagellar motor switch protein FliG [K02410]
fliM (BSPP4475_08940): flagellar motor switch protein FliM [K02416]
fliY (BSPP4475_08945): flagellar motor switch phosphatase FliY [K02417]
motA (BSPP4475_17495): flagellar motor stator protein MotA [K02556]
motB (BSPP4475_17490): flagellar motor protein MotB [K02557]
BSPP4475_00620: Chemotaxis protein [K03406]
BSPP4475_09815: Methyl-accepting chemotaxis protein [K03406]
BSPP4475_11395: Methyl-accepting chemotaxis protein [K03406]
cheA (BSPP4475_09005): Chemotaxis protein CheA [K03407; EC 2.7.13.3]
cheW (BSPP4475_05810): purine-binding chemotaxis protein CheW [K03408]
cheW (BSPP4475_09010): purine-binding chemotaxis protein CheW [K03408]
cheC (BSPP4475_14500): chemotaxis protein CheX [K03409]
cheC (BSPP4475_09015): chemotaxis protein CheC [K03410]
cheD (BSPP4475_09020): putative chemoreceptor glutamine deamidase CheD [K03411; EC 3.5.1.44]
BSPP4475_09000: Protein-glutamate methylesterase/protein-glutamine glutaminase [K03412; EC 3.1.1.61, 3.5.1.44]
rbsB (BSPP4475_04350): ribose ABC transporter substrate-binding protein RbsB [K10439]
BSPP4475_19080: ABC transporter substrate-binding protein [K10439]
mglB (BSPP4475_19055): galactose/glucose ABC transporter substrate-binding protein MglB [K10540]
